Biosynthesis of enediyne antibiotics - Streptomyces viridosporus
KEGG pathway svd01059
Organism: Streptomyces viridosporus (Prokaryotes > Bacteria > Actinomycetota > Streptomyces)
Projected from a reference pathway through KEGG orthologs, so not all of it need apply to this organism.
Class: Metabolism > Metabolism of terpenoids and polyketides

[Reactions]
2-Hydroxy-5-methyl-1-naphthoate => 2,7-Dihydroxy-5-methyl-1-naphthoate. 2-Hydroxy-5-methyl-1-naphthoate + 2 Reduced ferredoxin + 2 H+ + Oxygen <=> 2,7-Dihydroxy-5-methyl-1-naphthoate + 2 Oxidized ferredoxin + H2O (R10796, EC 1.14.15.31). Catalysed by 2-hydroxy-5-methyl-1-naphthoate 7-hydroxylase: CP969_00465, CP969_17840, CP969_20590.
L-Tyrosine <=> (S)-beta-Tyrosine (R11366, EC 5.4.3.6). Catalysed by MIO-dependent L-tyrosine 2,3-aminomutase: cmdF (CP969_01715).
D-Mannose 1-phosphate <=> NDP-D-mannose (R11429). Catalysed by NDP-mannose synthase: CP969_04515.
NDP-D-mannose <=> NDP-4-oxo-6-deoxy-D-mannose (R11430). Catalysed by NDP-hexose 4,6-dehydratase: CP969_04510.
NDP-2-amino-4-oxo-2,6-dideoxy-D-galactose <=> NDP-2-amino-2,6-dideoxy-D-galactose (R11433). Catalysed by NDP-hexose 4-ketoreductase: CP969_25295, CP969_04520.
